Organism: Maricaulis maris MCS10. Proteins placed by automatic annotation (unreviewed entries).

Sub-pathway: L-alanine and anthranilate from L-kynurenine
Step 1 of 1: kynureninase (EC 3.7.1.3). Genes: kynU (Mmar10_1471, Q0APM4)
  3-hydroxy-L-kynurenine + H2O = 3-hydroxyanthranilate + L-alanine + H(+) [RHEA:25143]
  L-kynurenine + H2O = anthranilate + L-alanine + H(+) [RHEA:16813]

Pathway: L-kynurenine degradation (amino-acid degradation) in Maricaulis maris MCS10.
